Pyridoxal 5'-phosphate biosynthesis in Kytococcus sedentarius DSM 20547

Class: Cofactor biosynthesis. Proteins placed by automatic annotation (unreviewed entries).

Member: pyridoxal 5'-phosphate synthase (glutamine hydrolyzing) (EC 4.3.3.6). Genes: pdxS (Ksed_15370, C7NI50)
  aldehydo-D-ribose 5-phosphate + D-glyceraldehyde 3-phosphate + L-glutamine = pyridoxal 5'-phosphate + L-glutamate + phosphate + 3 H2O + H(+) [RHEA:31507]
Member: pyridoxal 5'-phosphate synthase (glutamine hydrolyzing) (EC 4.3.3.6); glutaminase (EC 3.5.1.2). Genes: pdxT (Ksed_15360, C7NI49)
  aldehydo-D-ribose 5-phosphate + D-glyceraldehyde 3-phosphate + L-glutamine = pyridoxal 5'-phosphate + L-glutamate + phosphate + 3 H2O + H(+) [RHEA:31507]
  L-glutamine + H2O = L-glutamate + NH4(+) [RHEA:15889]
